MapMan bin: RNA biosynthesis > transcriptional regulation > transcription factor (LFY)
Species: Arabidopsis thaliana
Database: MapMan bin assignment (MapMan store resource 532)
Identifier: 15.5.37
Parent bin: RNA biosynthesis > transcriptional regulation

Genes assigned to this bin (1):
- LFY (floral meristem identity control protein LEAFY (LFY))
